L-proline biosynthesis in Subtercola boreus

Class: Amino-acid biosynthesis. Proteins placed by automatic annotation (unreviewed entries).

Sub-pathway: L-glutamate 5-semialdehyde from L-glutamate
Step 1 of 2: glutamate 5-kinase (EC 2.7.2.11). Genes: proB (B7R54_05955, A0A3E0VGN1)
  L-glutamate + ATP = L-glutamyl 5-phosphate + ADP [RHEA:14877]
Step 2 of 2: glutamate-5-semialdehyde dehydrogenase (EC 1.2.1.41). Genes: proA (B7R54_05960, A0A3E0VHH1)
  L-glutamate 5-semialdehyde + phosphate + NADP(+) = L-glutamyl 5-phosphate + NADPH + H(+) [RHEA:19541]

Sub-pathway: L-proline from L-glutamate 5-semialdehyde
Step 1 of 1: pyrroline-5-carboxylate reductase (EC 1.5.1.2). Genes: proC (B7R54_11765, A0A3E0VIN6)
  L-proline + NAD(+) = (S)-1-pyrroline-5-carboxylate + NADH + 2 H(+) [RHEA:14105]
  L-proline + NADP(+) = (S)-1-pyrroline-5-carboxylate + NADPH + 2 H(+) [RHEA:14109]

Not placed at a step:
Other members. Genes: B7R54_00505 (A0A3E0VER3)
